CTP biosynthesis via salvage pathway in Fodinibius roseus

Class: Pyrimidine metabolism. Proteins placed by automatic annotation (unreviewed entries).

Sub-pathway: CTP from cytidine
Step 1 of 3: uridine/cytidine kinase (EC 2.7.1.48). Genes: udk (SAMN05443144_104101, A0A1M4XEE5)
  cytidine + ATP = CMP + ADP + H(+) [RHEA:24674]
  uridine + ATP = UMP + ADP + H(+) [RHEA:16825]
